# Terpenoid backbone biosynthesis - Staphylococcus condimenti
KEGG pathway scv00900
Organism: Staphylococcus condimenti (Prokaryotes > Bacteria > Bacilli > Staphylococcus)
Derived from the reference map by orthology, which does not show that the pathway is active here.
Class: Metabolism > Metabolism of terpenoids and polyketides

[C10-C20 isoprenoid biosynthesis, bacteria (module M00364, complete in this genome)]
Step 1: Dimethylallyl diphosphate + Isopentenyl diphosphate => Geranyl diphosphate. Dimethylallyl diphosphate + Isopentenyl diphosphate <=> Diphosphate + Geranyl diphosphate (R01658, EC 2.5.1.1). Catalysed by geranylgeranyl diphosphate synthase, type II: A4G25_01745.
Step 2: Geranyl diphosphate + Isopentenyl diphosphate => trans,trans-Farnesyl diphosphate. Geranyl diphosphate + Isopentenyl diphosphate <=> Diphosphate + trans,trans-Farnesyl diphosphate (R02003, EC 2.5.1.10). Catalysed by geranylgeranyl diphosphate synthase, type II: A4G25_01745.
Step 3: trans,trans-Farnesyl diphosphate + Isopentenyl diphosphate => Geranylgeranyl diphosphate. trans,trans-Farnesyl diphosphate + Isopentenyl diphosphate <=> Diphosphate + Geranylgeranyl diphosphate (R02061, EC 2.5.1.29). Catalysed by geranylgeranyl diphosphate synthase, type II: A4G25_01745.

[C5 isoprenoid biosynthesis, mevalonate pathway (module M00095, partly present)]
Step 1: Acetyl-CoA <=> Acetoacetyl-CoA. 2 Acetyl-CoA <=> CoA + Acetoacetyl-CoA (R00238, EC 2.3.1.9). Catalysed by acetyl-CoA C-acetyltransferase: A4G25_10715.
Step 2: Acetoacetyl-CoA + Acetyl-CoA => (S)-3-Hydroxy-3-methylglutaryl-CoA. (S)-3-Hydroxy-3-methylglutaryl-CoA + CoA <=> Acetyl-CoA + H2O + Acetoacetyl-CoA (R01978, EC 2.3.3.10). Catalysed by hydroxymethylglutaryl-CoA synthase: A4G25_10710.
Step 3: (S)-3-Hydroxy-3-methylglutaryl-CoA => (R)-Mevalonate. Reaction R02082. No gene is listed for this step.
Step 4: (R)-Mevalonate => (R)-5-Phosphomevalonate. ATP + (R)-Mevalonate <=> ADP + (R)-5-Phosphomevalonate (R02245, EC 2.7.1.36). Catalysed by mevalonate kinase: A4G25_06460.
Step 5: (R)-5-Phosphomevalonate => (R)-5-Diphosphomevalonate. ATP + (R)-5-Phosphomevalonate <=> ADP + (R)-5-Diphosphomevalonate (R03245, EC 2.7.4.2). Catalysed by phosphomevalonate kinase: A4G25_06450.
Step 6: (R)-5-Diphosphomevalonate => Isopentenyl diphosphate. ATP + (R)-5-Diphosphomevalonate <=> ADP + Orthophosphate + Isopentenyl diphosphate + CO2 (R01121, EC 4.1.1.33). Catalysed by diphosphomevalonate decarboxylase: A4G25_06455.
Step 7: Isopentenyl diphosphate <=> Dimethylallyl diphosphate (R01123, EC 5.3.3.2). Catalysed by isopentenyl-diphosphate Delta-isomerase: A4G25_10895.

[Further reactions]
* (S)-3-Hydroxy-3-methylglutaryl-CoA <=> (R)-Mevalonate. (R)-Mevalonate + CoA + 2 NAD+ <=> (S)-3-Hydroxy-3-methylglutaryl-CoA + 2 NADH + 2 H+ (R02081, EC 1.1.1.88). Catalysed by hydroxymethylglutaryl-CoA reductase: A4G25_10720.
* 4-(Cytidine 5'-diphospho)-2-C-methyl-D-erythritol => 2-Phospho-4-(cytidine 5'-diphospho)-2-C-methyl-D-erythritol. 4-(Cytidine 5'-diphospho)-2-C-methyl-D-erythritol + ATP <=> 2-Phospho-4-(cytidine 5'-diphospho)-2-C-methyl-D-erythritol + ADP (R05634, EC 2.7.1.148). Catalysed by 4-diphosphocytidyl-2-C-methyl-D-erythritol kinase: ipk (A4G25_07015).
* trans,trans-Farnesyl diphosphate => di-trans,poly-cis-Undecaprenyl diphosphate. trans,trans-Farnesyl diphosphate + 8 Isopentenyl diphosphate <=> di-trans,poly-cis-Undecaprenyl diphosphate + 8 Diphosphate (R06447, EC 2.5.1.31). Catalysed by undecaprenyl diphosphate synthase: A4G25_02955.
* trans,trans-Farnesyl diphosphate => all-trans-Heptaprenyl diphosphate. trans,trans-Farnesyl diphosphate + 4 Isopentenyl diphosphate <=> all-trans-Heptaprenyl diphosphate + 4 Diphosphate (R09247, EC 2.5.1.30). Catalysed by heptaprenyl diphosphate synthase component 1: A4G25_01950; heptaprenyl diphosphate synthase component 2: A4G25_01960.

[Modules complete in this genome]
* C10-C20 isoprenoid biosynthesis, bacteria (M00364)
